Pathway: Sulfur relay system - Campylobacter subantarcticus LMG 24374
KEGG pathway csm04122
Organism: Campylobacter subantarcticus LMG 24374 (Prokaryotes > Bacteria > Campylobacterota > Campylobacter)
Derived from the reference map by orthology, which does not show that the pathway is active here.
Class: Genetic Information Processing > Folding, sorting and degradation

Ubiquitin and ubiquitin-like proteins (Ubls) are signalling messengers that control many cellular functions, such as cell proliferation, apoptosis, and DNA repair. It is suggested that Ub-protein modification evolved from prokaryotic sulfurtransfer systems. Molybdenum cofactor (Moco) and thiamin are sulfur-containing cofactors whose biosynthesis includes a key sulfur transfer step that uses unique sulfur carrier proteins, MoaD and ThiS. Ubiquitin, MoaD, and ThiS are all structurally related proteins whose C-termini are activated through adenylation by homologous E1-like enzymes. s2T biosynthesis may share similar chemistry with Moco and thiamin synthesis. In Saccharomyces cerevisiae, Urm1 and Uba4 function as part of a ubl protein conjugation system, though they have sequence homology to bacterial sulfur-transfer enzymes and the ability to function in sulfur transfer.

Interactions and regulation (reference wiring, genes placed by orthology):
  moaD activates moaE.
  thiS activates thiF.

Genes:
  iscS (CSUB8521_1690): cysteine desulfurase/aminotransferase (IscS/NifS) [K04487; EC 2.8.1.7]
  CSUB8521_1702: putative tRNA(5-methylaminomethyl-2-thiouridylate) methyltransferase [K00566; EC 2.8.1.13]
  mnmA (CSUB8521_0249): tRNA (5-methylaminomethyl-2-thiouridylate)-methyltransferase [K00566; EC 2.8.1.13]
  moaE (CSUB8521_0381): molybdopterin synthase, large subunit [K03635; EC 2.8.1.12]
  moaA (CSUB8521_1617): molybdenum cofactor biosynthesis protein A [K03639; EC 4.1.99.22]
  moaD (CSUB8521_0382): molybdopterin synthase, small subunit [K03636]
  moaC (CSUB8521_0156): molybdenum cofactor biosynthesis protein C [K03637; EC 4.6.1.17]
  mogA (CSUB8521_0748): molybdopterin adenylyltransferase [K03831; EC 2.7.7.75]
  thiS (CSUB8521_1316): thiamine biosynthesis protein [K03154]
  thiF (CSUB8521_1315): thiamin (thiazole moiety) biosynthesis protein [K03148; EC 2.7.7.73]
